Pyridoxal 5'-phosphate salvage in Psychrobacter phenylpyruvicus

Class: Cofactor metabolism. Proteins placed by automatic annotation (unreviewed entries).

Sub-pathway: pyridoxal 5'-phosphate from pyridoxine 5'-phosphate
Step 1 of 1: pyridoxal 5'-phosphate synthase (EC 1.4.3.5). Genes: pdxH (NCTC10526_01056, A0A379LJI9)
  pyridoxine 5'-phosphate + O2 = pyridoxal 5'-phosphate + H2O2 [RHEA:15149]
  pyridoxamine 5'-phosphate + O2 + H2O = pyridoxal 5'-phosphate + H2O2 + NH4(+) [RHEA:15817]
